7,8-dihydroneopterin triphosphate biosynthesis in Tepidamorphus gemmatus

Class: Cofactor biosynthesis. Proteins placed by automatic annotation (unreviewed entries).

Sub-pathway: 7,8-dihydroneopterin triphosphate from GTP
Step 1 of 1: GTP cyclohydrolase I (EC 3.5.4.16). Genes: folE (EDC22_102319, A0A4R3MJN3)
  GTP + H2O = 7,8-dihydroneopterin 3'-triphosphate + formate + H(+) [RHEA:17473]
